A KEGG organism pathway
Organism: Vibrio navarrensis (Prokaryotes > Bacteria > other Gammaproteobacteria > Vibrio)
Genes are placed on KEGG's reference pathway by orthology. The organism may not use every step.
Only part of this genome's gene assignments is listed here.

## Genes
- IF132_00435: family 20 glycosylhydrolase [K12373; EC 3.2.1.52]
- IF132_18580: beta-N-acetylhexosaminidase [K12373; EC 3.2.1.52]

This pathway is Lysosome - Vibrio navarrensis.
KEGG pathway vnv04142
Class: Cellular Processes > Transport and catabolism

Lysosomes are membrane-delimited organelles in animal cells serving as the cell's main digestive compartment to which all sorts of macromolecules are delivered for degradation. They contain more than 40 hydrolases in an acidic environment (pH of about 5). After synthesis in the ER, lysosomal enzymes are decorated with mannose-6-phosphate residues, which are recognized by mannose-6-phosphate receptors in the trans-Golgi network. They are packaged into clathrin-coated vesicles and are transported to late endosomes. Substances for digestion are acquired by the lysosomes via a series of processes including endocytosis, phagocytosis, and autophagy.
